DTTP biosynthesis in Flavobacterium album

Class: Pyrimidine metabolism. Proteins placed by automatic annotation (unreviewed entries).

Member: thymidylate synthase (EC 2.1.1.45). Genes: thyA (HYN59_07535, A0A2S1QX73)
  dUMP + (6R)-5,10-methylene-5,6,7,8-tetrahydrofolate = 7,8-dihydrofolate + dTMP [RHEA:12104]
